L-leucine biosynthesis in Nitrosopumilus cobalaminigenes

Class: Amino-acid biosynthesis. Proteins placed by automatic annotation (unreviewed entries).

Sub-pathway: L-leucine from 3-methyl-2-oxobutanoate
Step 2 of 4: 3-isopropylmalate dehydratase (EC 4.2.1.33). Genes: leuC (C5F47_02185, A0A7D5LYP6), leuC (C5F47_02175, A0A7D5LZ20), leuD (C5F47_02190, A0A7D5M012)
  (2R,3S)-3-isopropylmalate = (2S)-2-isopropylmalate [RHEA:32287]
Step 4 of 4: branched-chain-amino-acid transaminase (EC 2.6.1.42). Genes: ilvE (C5F47_01335, A0A7D5M1J7)
  L-isoleucine + 2-oxoglutarate = (S)-3-methyl-2-oxopentanoate + L-glutamate [RHEA:24801]
  L-valine + 2-oxoglutarate = 3-methyl-2-oxobutanoate + L-glutamate [RHEA:24813]
  L-leucine + 2-oxoglutarate = 4-methyl-2-oxopentanoate + L-glutamate [RHEA:18321]
Step 4 of 4: branched-chain-amino-acid transaminase (EC 2.6.1.42). Genes: ilvE (C5F47_00935, A0A7D5QYC3)
  L-valine + 2-oxoglutarate = 3-methyl-2-oxobutanoate + L-glutamate [RHEA:24813]
  L-leucine + 2-oxoglutarate = 4-methyl-2-oxopentanoate + L-glutamate [RHEA:18321]
  L-isoleucine + 2-oxoglutarate = (S)-3-methyl-2-oxopentanoate + L-glutamate [RHEA:24801]
